# Aceclofenac Action Pathway (SMP0124997, PW126527)

Organism: Homo sapiens
Category: Metabolite Pathway / Drug Action

## Reactions among these elements
1. Arachidonic acid + 2 Oxygen => Prostaglandin G2; catalyst: Prostaglandin G/H synthase 1 (PTGS1), Prostaglandin G/H synthase 2 (PTGS2)
2. Prostaglandin G2 => Prostaglandin H2 + Water; catalyst: Prostaglandin G/H synthase 1 (PTGS1), Prostaglandin G/H synthase 2 (PTGS2)
3. Prostaglandin H2 => Thromboxane A2; catalyst: Thromboxane-A synthase  (TBXAS1)
4. Prostaglandin H2 => Prostaglandin I2; catalyst: Prostacyclin synthase (PTGIS)
5. Prostaglandin H2 => Prostaglandin E2; catalyst: Prostaglandin E synthase (PTGES)
6. Arachidonic acid => Prostaglandin G2; catalyst: Prostaglandin G/H synthase 1 (PTGS1), Prostaglandin G/H synthase 2 (PTGS2)
7. Arachidonic acid => Prostaglandin H2; catalyst: Prostaglandin G/H synthase 1 (PTGS1), Prostaglandin G/H synthase 2 (PTGS2)

## Proteins
Prostaglandin G/H synthase 1 (PTGS1, P23219); Prostaglandin G/H synthase 2 (PTGS2, P35354); Solute carrier family 22 member 6 (SLC22A6, Q4U2R8); Prostaglandin E synthase (PTGES, O14684); Prostacyclin synthase (PTGIS, Q16647); Thromboxane-A synthase (TBXAS1, P24557); Thromboxane-A synthase (TBXAS1, Q9HD82); Cytosolic phospholipase A2 (PLA2G4A, P47712)

## Compounds and other labels in the diagram
Acceptor; Arachidonic acid; Calcium; Glutathione; Inhibition; Oxygen; Prostaglandin E2; Prostaglandin G2; Prostaglandin H2; Prostaglandin I2; Prostaglandins; Reduced acceptor; Thromboxane A2; Water

## Description
Aceclofenac is a non-steroidal anti-inflammatory drug (NSAID) with marked anti-inflammatory and analgesic properties. It is used to treat osteoarthritis, rheumatoid arthritis, and ankylosing spondylitis. Aceclofenac targets the prostaglandin G/H synthase-1 (COX-1) and prostaglandin G/H synthase-2 (COX-2) in the cyclooxygenase pathway. Aceclofenac displays more selectivity towards COX-2 (IC50 of 0.77uM) than COX-1 (IC50 of >100uM), which promotes gastric tolerance compared to the other NSAIDs. The cyclooxygenase pathway begins in the cytosol with phospholipids being converted into arachidonic acid by the action of phospholipase A2. The rest of the pathway occurs on the endoplasmic reticulum membrane, where prostaglandin G/H synthase 1 & 2 convert arachidonic acid into prostaglandin H2. Prostaglandin H2 can either be converted into thromboxane A2 via thromboxane A synthase, prostacyclin/prostaglandin I2 via prostacyclin synthase, or prostaglandin E2 via prostaglandin E synthase. COX-2 is an inducible enzyme, and during inflammation, it is responsible for prostaglandin synthesis. It leads to the formation of prostaglandin E2 which is responsible for contributing to the inflammatory response by activating immune cells and for increasing pain sensation by acting on pain fibers. Aceclofenac inhibits the action of COX-1 and COX-2 on the endoplasmic reticulum membrane. This reduces the formation of prostaglandin H2 and therefore, prostaglandin E2 (PGE2). The low concentration of prostaglandin E2 attenuates the effect it has on stimulating immune cells and pain fibers, consequently reducing inflammation and pain. This drug is administered as an oral tablet.

## References
PMID 9305847, PMID 10377395, PMID 10760517, PMID 8185632, PMID 11281454, PMID 11780052, PMID 1714723, PMID 1730669, PMID 7925341, PMID 1904318, PMID 1869522